Pathway: C5-Branched dibasic acid metabolism - Pantoea allii
KEGG pathway palt00660
Organism: Pantoea allii (Prokaryotes > Bacteria > Enterobacteria > Pantoea)
Projected from a reference pathway through KEGG orthologs, so not all of it need apply to this organism.
Only part of this genome's gene assignments is listed here.
Class: Metabolism > Carbohydrate metabolism

[Reactions]
  (R)-2-Methylmalate <=> 2-Methylmaleate. (R)-2-Methylmalate <=> 2-Methylmaleate + H2O (R03896, EC 4.2.1.35). Catalysed by 3-isopropylmalate/(R)-2-methylmalate dehydratase small subunit: leuD (ACRPH8_18450).
  2-Methylmaleate <=> D-erythro-3-Methylmalate. 2-Methylmaleate + H2O <=> D-erythro-3-Methylmalate (R03898, EC 4.2.1.35). Catalysed by 3-isopropylmalate/(R)-2-methylmalate dehydratase small subunit: leuD.
  D-erythro-3-Methylmalate <=> 2-Oxobutanoate. 2-Oxobutanoate + CO2 + NADH + H+ <=> D-erythro-3-Methylmalate + NAD+ (R00994, EC 1.1.1.85). Catalysed by 3-isopropylmalate dehydrogenase: leuB (ACRPH8_18440).
  Pyruvate => (S)-2-Acetolactate. (S)-2-Acetolactate + CO2 <=> 2 Pyruvate (R00226, EC 2.2.1.6). Catalysed by acetolactate synthase I/III small subunit: ilvN (ACRPH8_18420); acetolactate synthase II small subunit: ilvM (ACRPH8_01065).
  Itaconate <=> Itaconyl-CoA. ATP + Itaconate + CoA <=> ADP + Orthophosphate + Itaconyl-CoA (R02404, EC 6.2.1.5). Catalysed by succinyl-CoA synthetase alpha subunit: sucD (ACRPH8_15900); succinyl-CoA synthetase beta subunit: sucC (ACRPH8_15905).
